A KEGG organism pathway
Organism: Pseudomonas nunensis (Prokaryotes > Bacteria > other Gammaproteobacteria > Pseudomonas)
Genes are placed on KEGG's reference pathway by orthology. The organism may not use every step.
Only part of this genome's gene assignments is listed here.

## Reaction sequence 1 (genes listed for only part of it)
(1) 2-Oxoglutarate + Enzyme N6-(lipoyl)lysine => [Dihydrolipoyllysine-residue succinyltransferase] S-succinyldihydrolipoyllysine. Reaction R00621 then R03316 or R01700.
(2) [Dihydrolipoyllysine-residue succinyltransferase] S-succinyldihydrolipoyllysine <=> Succinyl-CoA + Enzyme N6-(dihydrolipoyl)lysine. Succinyl-CoA + Enzyme N6-(dihydrolipoyl)lysine <=> CoA + [Dihydrolipoyllysine-residue succinyltransferase] S-succinyldihydrolipoyllysine (R02570, EC 2.3.1.61). Catalysed by 2-oxoglutarate dehydrogenase E2 component (dihydrolipoamide succinyltransferase): odhB (NK667_18860).
(3) Enzyme N6-(dihydrolipoyl)lysine <=> Enzyme N6-(lipoyl)lysine. Enzyme N6-(dihydrolipoyl)lysine + NAD+ <=> Enzyme N6-(lipoyl)lysine + NADH + H+ (R07618, EC 1.8.1.4). Catalysed by dihydrolipoyl dehydrogenase: lpdA (NK667_14330), lpdA (NK667_18855), lpdA (NK667_27645).
(4) Succinyl-CoA <=> Succinate. ATP + Succinate + CoA <=> ADP + Orthophosphate + Succinyl-CoA (R00405, EC 6.2.1.5). Catalysed by succinyl-CoA synthetase alpha subunit: sucD (NK667_18845); succinyl-CoA synthetase beta subunit: sucC (NK667_18850).
(5) Succinate <=> Fumarate. Quinone + Succinate <=> Hydroquinone + Fumarate (R02164, EC 1.3.5.1). Catalysed by succinate dehydrogenase flavoprotein subunit: sdhA (NK667_18875); succinate dehydrogenase iron-sulfur subunit: NK667_18870; succinate dehydrogenase cytochrome b subunit: sdhC (NK667_18885); succinate dehydrogenase membrane anchor subunit: sdhD (NK667_18880).
(6) Fumarate <=> (S)-Malate. Reaction R01082.
(7) (S)-Malate => Oxaloacetate. (S)-Malate + Quinone <=> Oxaloacetate + Hydroquinone (R00361, EC 1.1.5.4). Catalysed by malate dehydrogenase (quinone): mqo (NK667_00365), mqo (NK667_07130).

## Reaction sequence 2
(1) Oxaloacetate + Acetyl-CoA <=> Citrate. Citrate + CoA <=> Acetyl-CoA + H2O + Oxaloacetate (R00351, EC 2.3.3.1, 2.3.3.5). Catalysed by citrate synthase: gltA (NK667_18890); 2-methylcitrate synthase: prpC (NK667_18035).
(2) Citrate <=> Isocitrate. Citrate <=> cis-Aconitate + H2O (R01325, EC 4.2.1.3). Catalysed by aconitate hydratase: acnA (NK667_17625); aconitate hydratase 2 / 2-methylisocitrate dehydratase: acnB (NK667_13910). Then: Isocitrate <=> cis-Aconitate + H2O (R01900, EC 4.2.1.3). Catalysed by aconitate hydratase: acnA; aconitate hydratase 2 / 2-methylisocitrate dehydratase: acnB. Alternatively: Citrate <=> Isocitrate (R01324, EC 4.2.1.3). Catalysed by aconitate hydratase: acnA; aconitate hydratase 2 / 2-methylisocitrate dehydratase: acnB.
(3) Isocitrate <=> 2-Oxoglutarate. Isocitrate + NAD+ <=> 2-Oxoglutarate + CO2 + NADH + H+ (R00709, EC 1.1.1.41). Catalysed by isocitrate dehydrogenase (NAD+): NK667_10735, NK667_15055.

## Reaction sequence 3
(1) Pyruvate + Thiamin diphosphate => 2-(alpha-Hydroxyethyl)thiamine diphosphate. Pyruvate + Thiamin diphosphate <=> 2-(alpha-Hydroxyethyl)thiamine diphosphate + CO2 (R00014, EC 1.2.4.1). Catalysed by pyruvate dehydrogenase E1 component: aceE (NK667_24825).
(2) 2-(alpha-Hydroxyethyl)thiamine diphosphate + Enzyme N6-(lipoyl)lysine <=> [Dihydrolipoyllysine-residue acetyltransferase] S-acetyldihydrolipoyllysine + Thiamin diphosphate (R03270, EC 1.2.4.1). Catalysed by pyruvate dehydrogenase E1 component: aceE.
(3) [Dihydrolipoyllysine-residue acetyltransferase] S-acetyldihydrolipoyllysine <=> Acetyl-CoA + Enzyme N6-(dihydrolipoyl)lysine. Acetyl-CoA + Enzyme N6-(dihydrolipoyl)lysine <=> CoA + [Dihydrolipoyllysine-residue acetyltransferase] S-acetyldihydrolipoyllysine (R02569, EC 2.3.1.12). Catalysed by pyruvate dehydrogenase E2 component (dihydrolipoyllysine-residue acetyltransferase): aceF (NK667_24830).
Alternative to steps 1-3: Pyruvate => Acetyl-CoA. Pyruvate + CoA + NAD+ <=> Acetyl-CoA + CO2 + NADH + H+ (R00209, EC 1.2.1.104). Catalysed by pyruvate dehydrogenase E1 component: aceE; dihydrolipoyl dehydrogenase: lpdA; pyruvate dehydrogenase E2 component (dihydrolipoyllysine-residue acetyltransferase): aceF.
(4) Enzyme N6-(dihydrolipoyl)lysine <=> Enzyme N6-(lipoyl)lysine. Reaction R07618 (lpdA), as in step 3 of reaction sequence 1.

## Further reactions
Pyruvate => Oxaloacetate. ATP + Pyruvate + HCO3- <=> ADP + Orthophosphate + Oxaloacetate (R00344, EC 6.4.1.1). Catalysed by pyruvate carboxylase subunit B: oadA (NK667_27815).

Name of this pathway: Citrate cycle (TCA cycle) - Pseudomonas nunensis
KEGG pathway pnb00020
Class: Metabolism > Carbohydrate metabolism

## Modules complete in this genome
Citrate cycle, first carbon oxidation, oxaloacetate => 2-oxoglutarate (M00010)
Citrate cycle, second carbon oxidation, 2-oxoglutarate => oxaloacetate (M00011)
Gluconeogenesis, oxaloacetate => fructose-6P (M00003)
Pyruvate oxidation, pyruvate => acetyl-CoA (M00307)
Methylcitrate cycle (M00982)
